Organism: Sphingorhabdus SMR4y, genome GCF_002218195.1 (Alphaproteobacteria); 9 of 11 orthologous groups of one pathway present.

- PrsA, Phosphoribosylpyrophosphate synthetase (COG0462; EC 2.7.6.1): SPHFLASMR4Y_RS11840 (WP_089133731.1, 311 aa)
- HisG, ATP phosphoribosyltransferase (COG0040; EC 2.4.2.17): SPHFLASMR4Y_RS00135 (WP_089131743.1, 216 aa)
- HisI2, Phosphoribosyl-ATP pyrophosphohydrolase (COG0140; EC 3.6.1.31): SPHFLASMR4Y_RS15245 (WP_089134310.1, 106 aa)
- HisI1, Phosphoribosyl-AMP cyclohydrolase (COG0139; EC 3.5.4.19): SPHFLASMR4Y_RS06060 (WP_186266098.1, 120 aa)
- HisA, Phosphoribosylformimino-5-aminoimidazole carboxamide ribonucleotide (ProFAR) isomerase (COG0106; EC 5.3.1.16): SPHFLASMR4Y_RS15230 (WP_089134307.1, 242 aa)
- HisF, Imidazole glycerol-phosphate, synthase subunit (COG0107; EC 4.3.2.10): SPHFLASMR4Y_RS15235 (WP_089134308.1, 253 aa)
- HisH, Imidazole glycerol-phosphate synthase, glutamine amidotransferase subunit (COG0118; EC 4.3.2.10): SPHFLASMR4Y_RS15225 (WP_089134306.1, 206 aa)
- HisB2, Imidazole glycerol-phosphate dehydratase (COG0131; EC 4.2.1.19): SPHFLASMR4Y_RS15220 (WP_089134305.1, 197 aa)
- HisD, Histidinol dehydrogenase (COG0141; EC 1.1.1.23): SPHFLASMR4Y_RS00140 (WP_089131744.1, 431 aa)
Not found in this genome: HisB1/GmhB (COG0241), HIS2 (COG1387)

Pathway or system: Histidine biosynthesis.
